One subsystem of Lelliottia_amnigena_S22_bc22_testmultiplegenomes (TheMEMOLab/SalmonMicrobialGenomeAtlas_SMGA), a genome-scale metabolic model of Lelliottia amnigena: 16 reactions and 17 genes.

reaction | equation | compartment | EC | gene rule | PMID
N-Acetylneuraminate lyase | N-acetylneuraminate => N-acetyl-D-mannosamine + Pyruvate | cytosol | 4.1.3.3 | Lelliottia_amnigena_S22_bc22__testmultiplegenomes.RAST.CDS.2922 | -
N-Acetyl-D-Mannosamine Kinase | N-acetyl-D-mannosamine + ATP => N-acetyl-D-mannosamine 6-phosphate(2-) + ADP + H+ | cytosol | 2.7.1.60 | Lelliottia_amnigena_S22_bc22__testmultiplegenomes.RAST.CDS.2925 | -
N-acetylmannosamine 6-phosphate epimerase | N-acetyl-D-mannosamine 6-phosphate(2-) <=> N-acetyl-D-glucosamine 6-phosphate(2-) | cytosol | 5.1.3.9 | Lelliottia_amnigena_S22_bc22__testmultiplegenomes.RAST.CDS.3410 | -
N-Acetylglucosamine-6-Phosphate Deacetylase | N-acetyl-D-glucosamine 6-phosphate(2-) + H2O => Acetate + D-Glucosamine 6-phosphate | cytosol | 3.5.1.25 | Lelliottia_amnigena_S22_bc22__testmultiplegenomes.RAST.CDS.1076 | -
Glucosamine-6-Phosphate Deaminase | D-Glucosamine 6-phosphate + H2O => D-Fructose 6-phosphate + Ammonium | cytosol | 3.5.99.6 | Lelliottia_amnigena_S22_bc22__testmultiplegenomes.RAST.CDS.1075 | -
Glutamine-Fructose-6-Phosphate Transaminase | D-Fructose 6-phosphate + L-glutamine => D-Glucosamine 6-phosphate + L-glutamate | cytosol | 2.6.1.16 | Lelliottia_amnigena_S22_bc22__testmultiplegenomes.RAST.CDS.2375 or Lelliottia_amnigena_S22_bc22__testmultiplegenomes.RAST.CDS.2374 | -
UDP-N-acetyl-D-glucosamine 2-epimerase (Hydrolysis) | H2O + UDP-N-acetyl-alpha-D-glucosamine(2-) <=> N-acetyl-D-mannosamine + H+ + UDP | cytosol | 3.2.1.183, 5.1.3.14, 5.1.3.7 | Lelliottia_amnigena_S22_bc22__testmultiplegenomes.RAST.CDS.2542 | -
N-acetylgalactosamine-6-phosphate amidohydrolase | N-Acetyl-D-galactosamine 6-phosphate + H2O => Acetate + D-galactosamine-6-phosphate | cytosol | - | Lelliottia_amnigena_S22_bc22__testmultiplegenomes.RAST.CDS.1076 | -
Galactosamine-6-phosphate deaminase | D-galactosamine-6-phosphate + H2O => Ammonium + D-Tagatose 6-phosphate | cytosol | - | Lelliottia_amnigena_S22_bc22__testmultiplegenomes.RAST.CDS.3010 | -
Hexosaminidase | N,N-diacetylchitobiose + H2O <=> 2 N-acetyl-D-glucosamine | cytosol | 3.2.1.52 | Lelliottia_amnigena_S22_bc22__testmultiplegenomes.RAST.CDS.619 or Lelliottia_amnigena_S22_bc22__testmultiplegenomes.RAST.CDS.1849 | -
N-Acetylglucosamine Kinase | N-acetyl-D-glucosamine + ATP => N-acetyl-D-glucosamine 6-phosphate(2-) + ADP + H+ | cytosol | 2.7.1.59 | Lelliottia_amnigena_S22_bc22__testmultiplegenomes.RAST.CDS.604 | -
UDP-N-Acetylglucosamine Diphosphorylase | N-Acetyl-D-glucosamine 1-phosphate + H+ + UTP => Diphosphate + UDP-N-acetyl-alpha-D-glucosamine(2-) | cytosol | 2.7.7.23 | Lelliottia_amnigena_S22_bc22__testmultiplegenomes.RAST.CDS.2376 and Lelliottia_amnigena_S22_bc22__testmultiplegenomes.RAST.CDS.2376 | -
UDP-N-acetylglucosamine 2-epimerase | UDP-N-acetyl-alpha-D-glucosamine(2-) <=> UDP-N-acetyl-D-mannosamine | cytosol | 5.1.3.14 | Lelliottia_amnigena_S22_bc22__testmultiplegenomes.RAST.CDS.2542 | -
UDP-N-acetyl-D-mannosamine oxidoreductase | H2O + 2 NAD+ + UDP-N-acetyl-D-mannosamine => 3 H+ + 2 NADH + UDP-N-acetyl-D-mannosaminouronate | cytosol | 1.1.1.336 | Lelliottia_amnigena_S22_bc22__testmultiplegenomes.RAST.CDS.2543 | -
UDP-N-acetylglucosamine acyltransferase | (R)-3-Hydroxytetradecanoyl-[acyl-carrier protein] + UDP-N-acetyl-alpha-D-glucosamine(2-) <=> acyl carrier protein + UDP-3-O-(3-hydroxytetradecanoyl)-N-acetylglucosamine | cytosol | 2.3.1.129 | Lelliottia_amnigena_S22_bc22__testmultiplegenomes.RAST.CDS.1518 or Lelliottia_amnigena_S22_bc22__testmultiplegenomes.RAST.CDS.634 | -
UDP-N-acetylglucosamine 1-carboxyvinyltransferase (EC 2.5.1.7) | Phosphoenolpyruvate + UDP-N-acetyl-alpha-D-glucosamine(2-) <=> phosphate + UDP-N-acetyl-3-O-(1-carboxyvinyl)-D-glucosamine | cytosol | 2.5.1.7 | Lelliottia_amnigena_S22_bc22__testmultiplegenomes.RAST.CDS.2963 | -

Genes: Lelliottia_amnigena_S22_bc22__testmultiplegenomes.RAST.CDS.604, Lelliottia_amnigena_S22_bc22__testmultiplegenomes.RAST.CDS.2922, Lelliottia_amnigena_S22_bc22__testmultiplegenomes.RAST.CDS.1076, Lelliottia_amnigena_S22_bc22__testmultiplegenomes.RAST.CDS.619, Lelliottia_amnigena_S22_bc22__testmultiplegenomes.RAST.CDS.1849, Lelliottia_amnigena_S22_bc22__testmultiplegenomes.RAST.CDS.3410, Lelliottia_amnigena_S22_bc22__testmultiplegenomes.RAST.CDS.2925, Lelliottia_amnigena_S22_bc22__testmultiplegenomes.RAST.CDS.1075, Lelliottia_amnigena_S22_bc22__testmultiplegenomes.RAST.CDS.3010, Lelliottia_amnigena_S22_bc22__testmultiplegenomes.RAST.CDS.2375, Lelliottia_amnigena_S22_bc22__testmultiplegenomes.RAST.CDS.2374, Lelliottia_amnigena_S22_bc22__testmultiplegenomes.RAST.CDS.2543, Lelliottia_amnigena_S22_bc22__testmultiplegenomes.RAST.CDS.2542, Lelliottia_amnigena_S22_bc22__testmultiplegenomes.RAST.CDS.1518, Lelliottia_amnigena_S22_bc22__testmultiplegenomes.RAST.CDS.634, Lelliottia_amnigena_S22_bc22__testmultiplegenomes.RAST.CDS.2963, Lelliottia_amnigena_S22_bc22__testmultiplegenomes.RAST.CDS.2376

Subsystem: Aminosugar metabolism